EMBL GEMs Devosia lucknowensis L15: Mannan Metabolism
Organism: Devosia lucknowensis L15
3 reactions and 1 gene.
The model file names no subsystems; reactions are grouped by the subsystem or pathway that their identifiers have in BiGG, VMH, KEGG or MetaCyc, so a group may be only a fragment of its pathway.

1. Mannase
   H2O + Mannotetraose => D-Mannose + Mannotriose (beta-1,4)  (cytosol)
   Genes: WP_086470788.1

2. Mannase
   H2O + Mannotriose (beta-1,4) => D-Mannose + Mannobiose (beta-1,4)  (cytosol)
   Genes: WP_086470788.1

3. Mannase
   H2O + Mannobiose (beta-1,4) => 2 D-Mannose  (cytosol)
   Genes: WP_086470788.1